# HIRA
Organism: Homo sapiens
Evidence: text mining, prediction, high-throughput screens or automatic expansion of pathway diagrams; not curated as such by hand
Identifier: P54198
Protein name: Protein HIRA

Text-mined or predicted regulation:
1. APEX1 (DNA repair nuclease/redox regulator APEX1) induces transcription of HIRA [ExTRI; PMID 8593679]
2. Transcription factors without a cited paper, each regulates transcription of HIRA: ATF1, CEBPD, E2F1, E2F5, IRF1, IRF2, KLF1, MYCN, TBP, TCF7, TGIF2, ZBTB11, ZFX [ReMap, DoRothEA confidence D]; BCL3, BCLAF1, BDP1, CCNT2, CTCFL, EP300, ETS1, FOSL1, GATA2, GTF2B, HDAC2, HMGN3, JUN, MAFK, MAX, SETDB1, SIN3A, SIRT6, SIX5, SMARCA4, SMARCB1, SP1, SRF, STAT1, TAF1, TRIM28, ZBTB7A [ENCODE-proximal]; E2F4, E2F6, ELK1, NRF1 [ARACNe-GTEx, ReMap, DoRothEA confidence C]; EGR1, HNF4A [PAZAR, DoRothEA confidence D]; GABPA, MXI1, MYC, STAT2 [ENCODE-proximal, ReMap, DoRothEA confidence D]; NFE2L2 [HOCOMOCO, JASPAR, ReMap, DoRothEA confidence C]; TP53, VDR [IntAct, DoRothEA confidence D]; ZNF263 [ARACNe-GTEx, PAZAR, DoRothEA confidence D]